Pathway: Flagellar assembly - Fimbriimonas ginsengisoli
KEGG pathway fgi02040
Organism: Fimbriimonas ginsengisoli (Prokaryotes > Bacteria > Armatimonadota > Fimbriimonas)
Projected from a reference pathway through KEGG orthologs, so not all of it need apply to this organism.
Class: Cellular Processes > Cell motility

Genes:
* OP10G_1356: RNA polymerase sigma factor RpoS [K03086]
* OP10G_4075: RNA polymerase sigma factor RpoD [K03086]
* OP10G_3507: RNA polymerase, sigma 70 subunit, RpoD [K03086]
* OP10G_2863: RNA polymerase, sigma 28 subunit, FliA/WhiG subfamily [K02405]
